A KEGG organism pathway
Organism: Candidatus Desulfovibrio trichonymphae (Prokaryotes > Bacteria > Thermodesulfobacteriota > Desulfovibrio)
Projected from a reference pathway through KEGG orthologs, so not all of it need apply to this organism.

## Reaction sequence 1
(1) Sulfate <=> Adenylyl sulfate. ATP + Sulfate <=> Diphosphate + Adenylyl sulfate (R00529, EC 2.7.7.4). Catalysed by sulfate adenylyltransferase: sat (RSDT_0697).
(2) Adenylyl sulfate <=> Sulfite. AMP + Sulfite + FAD <=> Adenylyl sulfate + FADH2 (R08553, EC 1.8.99.2). Catalysed by adenylylsulfate reductase, subunit A: aprA (RSDT_0365); adenylylsulfate reductase, subunit B: aprB (RSDT_0366).
(3) Sulfite <=> Protein-trisulfide. Protein-trisulfide + NAD+ + 3 H2O <=> Protein dithiol + Sulfite + NADH + H+ (R00861, EC 1.8.1.22). Catalysed by dissimilatory sulfite reductase alpha subunit: dsrA (RSDT_0580); dissimilatory sulfite reductase beta subunit: dsrB (RSDT_0579).
(4) Protein-trisulfide <=> Hydrogen sulfide. Hydrogen sulfide + Protein dithiol + 2 p-Benzoquinone <=> Protein-trisulfide + 2 Hydroquinone (R13227, EC 1.8.5.10). Catalysed by [DsrC]-trisulfide reductase subunit M: dsrM (RSDT_0779); [DsrC]-trisulfide reductase subunit K: dsrK (RSDT_0780); [DsrC]-trisulfide reductase subunit J: dsrJ (RSDT_0781); [DsrC]-trisulfide reductase subunit O: dsrO (RSDT_0782); [DsrC]-trisulfide reductase subunit P: dsrP (RSDT_0783).

## Reaction sequence 2
(1) L-Serine => O-Acetyl-L-serine. L-Serine + Acetyl-CoA <=> O-Acetyl-L-serine + CoA (R00586, EC 2.3.1.30). Catalysed by serine O-acetyltransferase: cysE (RSDT_0239).
(2) O-Acetyl-L-serine + Hydrogen sulfide => L-Cysteine. O-Acetyl-L-serine + Hydrogen sulfide <=> L-Cysteine + Acetate (R00897, EC 2.5.1.47). Catalysed by cysteine synthase: cysK (RSDT_0259).

## Further reactions
* 3'-Phosphoadenylyl sulfate => Adenylyl sulfate. 3'-Phosphoadenylyl sulfate + H2O <=> Adenylyl sulfate + Orthophosphate (R00508, EC 3.1.3.7). Catalysed by bifunctional oligoribonuclease and PAP phosphatase NrnA: RSDT_0031.
* L-Homoserine => O-Succinyl-L-homoserine. Succinyl-CoA + L-Homoserine <=> CoA + O-Succinyl-L-homoserine (R01777, EC 2.3.1.46). Catalysed by homoserine O-succinyltransferase/O-acetyltransferase: metA (RSDT_0485).
* Trithionate + HO- + NAD+ + 2 H2O <=> 3 HSO3- + NADH + H+ (R00295, EC 1.8.1.22). Catalysed by dissimilatory sulfite reductase alpha subunit: dsrA; dissimilatory sulfite reductase beta subunit: dsrB.

This pathway is Sulfur metabolism - Candidatus Desulfovibrio trichonymphae.
KEGG pathway dtr00920
Class: Metabolism > Energy metabolism

## Modules complete in this genome
* Cysteine biosynthesis, serine => cysteine (M00021)
* Dissimilatory sulfate reduction, sulfate => H2S (M00596)
